EMBL GEMs Hydrogenophaga pseudoflava NBRC 102511: Alanine and Aspartate Metabolism
Organism: Hydrogenophaga pseudoflava NBRC 102511
9 reactions and 13 genes.
The model file names no subsystems; reactions are grouped by the subsystem or pathway that their identifiers have in BiGG, VMH, KEGG or MetaCyc, so a group may be only a fragment of its pathway.

1. Alanine racemase (ALAR), EC 5.1.1.1
   L-Alanine ⇌ D-Alanine  (cytosol)
   Genes: WP_066152419.1

2. D-Amino acid dehydrogenase (DAAD), EC 1.4.99.1
   D-Alanine + Flavin adenine dinucleotide oxidized + H2O → Flavin adenine dinucleotide reduced + Ammonium + Pyruvate  (cytosol)
   Genes: WP_066154037.1 or WP_066158257.1 or WP_084397214.1

3. L-alanine transaminase (ALATA_L), EC 2.6.1.2
   2-Oxoglutarate + L-Alanine ⇌ L-Glutamate + Pyruvate  (cytosol)
   Genes: WP_066154554.1 or WP_066158482.1

4. Aspartate transaminase (ASPTA), EC 2.6.1.1
   2-Oxoglutarate + L-Aspartate ⇌ L-Glutamate + Oxaloacetate  (cytosol)
   Genes: WP_066150045.1 or WP_066151124.1 or WP_066154554.1 or WP_066158482.1

5. E L-alanine-alpha-keto acid aminotransferase (ASPTA6), EC 2.6.1.12
   L-Alanine + Oxaloacetate ⇌ L-Aspartate + Pyruvate  (cytosol)
   Genes: WP_066153189.1

6. Asparagine synthase (glutamine-hydrolysing) (ASNS1), EC 6.3.5.4
   L-Aspartate + ATP + L-Glutamine + H2O → AMP + L-Asparagine + L-Glutamate + H+ + Diphosphate  (cytosol)
   Genes: WP_066159576.1

7. L-aspartate oxidase (ASPO1), EC 1.4.3.2
   L-Aspartate + H2O + O2 → Hydrogen peroxide + Ammonium + Oxaloacetate  (cytosol)
   Genes: WP_066149590.1

8. Aspartate semialdehyde dehydrogenase  irreversible (ASADi), EC 1.2.1.11
   4-Phospho-L-aspartate + H+ + Nicotinamide adenine dinucleotide phosphate - reduced → L-Aspartate 4-semialdehyde + Nicotinamide adenine dinucleotide phosphate + Phosphate  (cytosol)
   Genes: WP_066157830.1

9. L-asparaginase (ASNNpp), EC 3.5.1.38
   L-Asparagine + H2O → L-Aspartate + Ammonium  (periplasm)
   Genes: WP_066151062.1